Lipid metabolism > lipid degradation > glycerol metabolism > glycerol kinase
Lactuca sativa, MapMan bin assignment (PLAZA 5.0)

Identifier: 5.7.4.2
Parent bin: Lipid metabolism > lipid degradation > glycerol metabolism

Genes assigned to this bin (3):
- Lsat_1_v5_gn_1_31380
- Lsat_1_v5_gn_5_8920
- Lsat_1_v5_gn_8_93820
